Organism: Proteus mirabilis HI4320. Proteins placed by automatic annotation (unreviewed entries).

Sub-pathway: chorismate from D-erythrose 4-phosphate and phosphoenolpyruvate
Step 1 of 7: 3-deoxy-7-phosphoheptulonate synthase (EC 2.5.1.54). Genes: aroG (PMI0589, B4ESS9), aroF (PMI0387, B4EUW8), aroH (PMI1423, B4EX58)
  D-erythrose 4-phosphate + phosphoenolpyruvate + H2O = 7-phospho-2-dehydro-3-deoxy-D-arabino-heptonate + phosphate [RHEA:14717]
Step 5 of 7: shikimate kinase (EC 2.7.1.71). Genes: aroL (PMI0371, B4EUV2), aroK (PMI3026, B4F0B0)
  shikimate + ATP = 3-phosphoshikimate + ADP + H(+) [RHEA:13121]

Pathway: chorismate biosynthesis (metabolic intermediate biosynthesis) in Proteus mirabilis HI4320.
